Protoheme biosynthesis in Colletotrichum sojae

Class: Porphyrin-containing compound metabolism. Proteins placed by automatic annotation (unreviewed entries).

Sub-pathway: protoheme from protoporphyrin-IX
Step 1 of 1: protoporphyrin ferrochelatase (EC 4.98.1.1). Genes: CSOJ01_11952 (A0A8H6IWX8)
  heme b + 2 H(+) = protoporphyrin IX + Fe(2+) [RHEA:22584]
